Alpha-ribazole biosynthesis in Litoreibacter meonggei

Class: Nucleoside biosynthesis. Proteins placed by automatic annotation (unreviewed entries).

Sub-pathway: alpha-ribazole from 5,6-dimethylbenzimidazole
Step 1 of 2: nicotinate-nucleotide--dimethylbenzimidazole phosphoribosyltransferase (EC 2.4.2.21). Genes: cobT (BCF46_0562, A0A497X5F8)
  5,6-dimethylbenzimidazole + nicotinate beta-D-ribonucleotide = alpha-ribazole 5'-phosphate + nicotinate + H(+) [RHEA:11196]
